Folate biosynthesis - Sinorhizobium terangae
KEGG pathway steg00790
Organism: Sinorhizobium terangae (Prokaryotes > Bacteria > Alphaproteobacteria > Sinorhizobium)
Projected from a reference pathway through KEGG orthologs, so not all of it need apply to this organism.
Class: Metabolism > Metabolism of cofactors and vitamins

[Tetrahydrofolate biosynthesis, GTP => THF (module M00126, complete in this genome)]
1. GTP => Formamidopyrimidine nucleoside triphosphate. GTP + H2O <=> Formamidopyrimidine nucleoside triphosphate (R00428, EC 3.5.4.16). Catalysed by GTP cyclohydrolase IA: folE (QA637_05290).
2. Formamidopyrimidine nucleoside triphosphate => 2,5-Diaminopyrimidine nucleoside triphosphate. Formamidopyrimidine nucleoside triphosphate + H2O <=> 2,5-Diaminopyrimidine nucleoside triphosphate + Formate (R05046, EC 3.5.4.16). Catalysed by GTP cyclohydrolase IA: folE.
3. 2,5-Diaminopyrimidine nucleoside triphosphate <=> 2,5-Diamino-6-(5'-triphosphoryl-3',4'-trihydroxy-2'-oxopentyl)-amino-4-oxopyrimidine (R05048, EC 3.5.4.16). Catalysed by GTP cyclohydrolase IA: folE.
4. 2,5-Diamino-6-(5'-triphosphoryl-3',4'-trihydroxy-2'-oxopentyl)-amino-4-oxopyrimidine => 7,8-Dihydroneopterin 3'-triphosphate. 7,8-Dihydroneopterin 3'-triphosphate + H2O <=> 2,5-Diamino-6-(5'-triphosphoryl-3',4'-trihydroxy-2'-oxopentyl)-amino-4-oxopyrimidine (R04639, EC 3.5.4.16). Catalysed by GTP cyclohydrolase IA: folE.
5. 7,8-Dihydroneopterin 3'-triphosphate => Dihydroneopterin phosphate. Reaction R04638. No gene is listed for this step.
6. Dihydroneopterin phosphate => 7,8-Dihydroneopterin. Reaction R04621. No gene is listed for this step.
* Alternative to steps 5-6: 7,8-Dihydroneopterin 3'-triphosphate => 7,8-Dihydroneopterin. 7,8-Dihydroneopterin 3'-triphosphate + 3 H2O <=> 7,8-Dihydroneopterin + 3 Orthophosphate (R04620, EC 3.1.3.1). Catalysed by alkaline phosphatase D: QA637_15675.
7. 7,8-Dihydroneopterin => 6-(Hydroxymethyl)-7,8-dihydropterin. 7,8-Dihydroneopterin <=> Glycolaldehyde + 6-(Hydroxymethyl)-7,8-dihydropterin (R03504, EC 4.1.2.25). Catalysed by 7,8-dihydroneopterin aldolase/epimerase/oxygenase: folB (QA637_07640).
8. 6-(Hydroxymethyl)-7,8-dihydropterin => 6-Hydroxymethyl-7,8-dihydropterin diphosphate. ATP + 6-(Hydroxymethyl)-7,8-dihydropterin <=> AMP + 6-Hydroxymethyl-7,8-dihydropterin diphosphate (R03503, EC 2.7.6.3). Catalysed by 2-amino-4-hydroxy-6-hydroxymethyldihydropteridine diphosphokinase: folK (QA637_07635).
9. From the product of step 7: 6-(Hydroxymethyl)-7,8-dihydropterin => Dihydropteroate. 6-(Hydroxymethyl)-7,8-dihydropterin + 4-Aminobenzoate <=> Dihydropteroate + H2O (R03066, EC 2.5.1.15). Catalysed by dihydropteroate synthase: folP (QA637_07645).
10. From the product of step 8: 6-Hydroxymethyl-7,8-dihydropterin diphosphate => Dihydropteroate. 6-Hydroxymethyl-7,8-dihydropterin diphosphate + 4-Aminobenzoate <=> Diphosphate + Dihydropteroate (R03067, EC 2.5.1.15). Catalysed by dihydropteroate synthase: folP.
11. Dihydropteroate => Dihydrofolate. ATP + Dihydropteroate + L-Glutamate <=> ADP + Orthophosphate + Dihydrofolate (R02237, EC 6.3.2.12, 6.3.2.17). Catalysed by dihydrofolate synthase / folylpolyglutamate synthase: QA637_16865.
12. Dihydrofolate <=> Tetrahydrofolate. Tetrahydrofolate + NAD+ <=> Dihydrofolate + NADH + H+ (R00936, EC 1.5.1.3). Catalysed by dihydrofolate reductase: QA637_10660. Alternatively: Tetrahydrofolate + NADP+ <=> Dihydrofolate + NADPH + H+ (R00939, EC 1.5.1.3). Catalysed by dihydrofolate reductase: QA637_10660.

[PreQ1 biosynthesis, GTP => 7-Aminomethyl-7-deazaguanine (module M00988, complete in this genome)]
1. GTP => Formamidopyrimidine nucleoside triphosphate. Reaction R00428 (folE), as in step 1 of module M00126.
2. Formamidopyrimidine nucleoside triphosphate => 2,5-Diaminopyrimidine nucleoside triphosphate. Reaction R05046 (folE), as in step 2 of module M00126.
3. 2,5-Diaminopyrimidine nucleoside triphosphate => 2,5-Diamino-6-(5'-triphosphoryl-3',4'-trihydroxy-2'-oxopentyl)-amino-4-oxopyrimidine. Reaction R05048 (folE), as in step 3 of module M00126.
4. 2,5-Diamino-6-(5'-triphosphoryl-3',4'-trihydroxy-2'-oxopentyl)-amino-4-oxopyrimidine => 7,8-Dihydroneopterin 3'-triphosphate. Reaction R04639 (folE), as in step 4 of module M00126.
5. 7,8-Dihydroneopterin 3'-triphosphate => 6-Carboxy-5,6,7,8-tetrahydropterin. 7,8-Dihydroneopterin 3'-triphosphate + H2O <=> 6-Carboxy-5,6,7,8-tetrahydropterin + Acetaldehyde + Triphosphate (R09959, EC 4.1.2.50). Catalysed by 6-pyruvoyltetrahydropterin/6-carboxytetrahydropterin synthase: queD (QA637_23235).
6. 6-Carboxy-5,6,7,8-tetrahydropterin => 7-Carboxy-7-carbaguanine. 6-Carboxy-5,6,7,8-tetrahydropterin <=> 7-Carboxy-7-carbaguanine + Ammonia (R10002, EC 4.3.99.3). Catalysed by 7-carboxy-7-deazaguanine synthase: queE (QA637_23240).
7. 7-Carboxy-7-carbaguanine => 7-Cyano-7-carbaguanine. 2 ATP + Ammonia + 7-Carboxy-7-carbaguanine <=> 2 AMP + 2 Diphosphate + 7-Cyano-7-carbaguanine (R09978, EC 6.3.4.20). Catalysed by 7-cyano-7-deazaguanine synthase: queC (QA637_23230).
8. 7-Cyano-7-carbaguanine => 7-Aminomethyl-7-carbaguanine. 7-Aminomethyl-7-carbaguanine + 2 NADP+ <=> 7-Cyano-7-carbaguanine + 2 NADPH + 2 H+ (R07605, EC 1.7.1.13). Catalysed by 7-cyano-7-deazaguanine reductase: queF (QA637_11930).

[Molybdenum cofactor biosynthesis, GTP => molybdenum cofactor (module M00880, complete in this genome)]
1. GTP => (8S)-3',8-Cyclo-7,8-dihydroguanosine 5'-triphosphate. GTP + S-Adenosyl-L-methionine + Reduced acceptor <=> (8S)-3',8-Cyclo-7,8-dihydroguanosine 5'-triphosphate + 5'-Deoxyadenosine + L-Methionine + Acceptor (R09394, EC 4.1.99.22). Catalysed by GTP 3',8-cyclase: moaA (QA637_07910).
2. (8S)-3',8-Cyclo-7,8-dihydroguanosine 5'-triphosphate => Precursor Z. (8S)-3',8-Cyclo-7,8-dihydroguanosine 5'-triphosphate + H2O <=> Precursor Z + Diphosphate (R11372, EC 4.6.1.17). Catalysed by cyclic pyranopterin monophosphate synthase: moaC (QA637_06245).
3. Precursor Z => Molybdopterin. Precursor Z + 2 Thiocarboxy-[sulfur-carrier protein] <=> Molybdopterin + 2 Sulfur-carrier protein (R09395, EC 2.8.1.12). Catalysed by molybdopterin synthase catalytic subunit: QA637_03975.
4. Molybdopterin => Adenylated molybdopterin. ATP + Molybdopterin <=> Diphosphate + Adenylated molybdopterin (R09726, EC 2.7.7.75). Catalysed by molybdopterin adenylyltransferase: moaB (QA637_02275).
5. Adenylated molybdopterin => Molybdoenzyme molybdenum cofactor. Adenylated molybdopterin + Molybdate <=> Molybdoenzyme molybdenum cofactor + AMP + H2O (R09735, EC 2.10.1.1). Catalysed by molybdopterin molybdotransferase: QA637_06240.

[Further reactions]
* GTP => 2,5-Diamino-6-(5-phospho-D-ribosylamino)pyrimidin-4(3H)-one. GTP + 4 H2O <=> Formate + 2,5-Diamino-6-(5-phospho-D-ribosylamino)pyrimidin-4(3H)-one + 2 Orthophosphate (R00425, EC 3.5.4.25). Catalysed by 3,4-dihydroxy 2-butanone 4-phosphate synthase / GTP cyclohydrolase II: ribB (QA637_02595).
* 7,8-Dihydroneopterin 3'-triphosphate => 6-Pyruvoyltetrahydropterin. 7,8-Dihydroneopterin 3'-triphosphate <=> 6-Pyruvoyltetrahydropterin + Triphosphate (R04286, EC 4.2.3.12). Catalysed by 6-pyruvoyltetrahydropterin/6-carboxytetrahydropterin synthase: queD.
* 7,8-Dihydroneopterin => 7,8-Dihydroxanthopterin. 7,8-Dihydroneopterin + Oxygen <=> 7,8-Dihydroxanthopterin + Formate + Glycolaldehyde (R11037, EC 1.13.11.81). Catalysed by 7,8-dihydroneopterin aldolase/epimerase/oxygenase: folB.
* 7,8-Dihydroneopterin <=> 7,8-Dihydromonapterin (R11073, EC 5.1.99.8). Catalysed by 7,8-dihydroneopterin aldolase/epimerase/oxygenase: folB.
* Dihydrofolate <=> Folate. Dihydrofolate + NAD+ <=> Folate + NADH + H+ (R02235, EC 1.5.1.3). Catalysed by dihydrofolate reductase: QA637_10660.
* Folate => Tetrahydrofolate. Tetrahydrofolate + 2 NAD+ <=> Folate + 2 NADH + 2 H+ (R00937, EC 1.5.1.3). Catalysed by dihydrofolate reductase: QA637_10660.
* Tetrahydrofolate <=> THF-L-glutamate. ATP + Tetrahydrofolate + L-Glutamate <=> ADP + Orthophosphate + THF-L-glutamate (R00942, EC 6.3.2.17). Catalysed by dihydrofolate synthase / folylpolyglutamate synthase: QA637_16865.
* Folate => Tetrahydrofolate. Tetrahydrofolate + 2 NADP+ <=> Folate + 2 NADPH + 2 H+ (R00940, EC 1.5.1.3). Catalysed by dihydrofolate reductase: QA637_10660.
* Dihydrofolate <=> Folate. Dihydrofolate + NADP+ <=> Folate + NADPH + H+ (R02236, EC 1.5.1.3). Catalysed by dihydrofolate reductase: QA637_10660.
* Tetrahydrobiopterin => 4a-Hydroxytetrahydrobiopterin. L-Phenylalanine + Tetrahydrobiopterin + Oxygen <=> L-Tyrosine + 4a-Hydroxytetrahydrobiopterin (R07211, EC 1.14.16.1). Catalysed by phenylalanine-4-hydroxylase: QA637_04345.
* 4a-Hydroxytetrahydrobiopterin => Dihydrobiopterin. 4a-Hydroxytetrahydrobiopterin <=> Dihydrobiopterin + H2O (R04734, EC 4.2.1.96). Catalysed by 4a-hydroxytetrahydrobiopterin dehydratase: QA637_09180, QA637_16190.
* 7,8-Dihydrobiopterin => Tetrahydrobiopterin. Tetrahydrobiopterin + NADP+ <=> 7,8-Dihydrobiopterin + NADPH + H+ (R11765, EC 1.5.1.3). Catalysed by dihydrofolate reductase: QA637_10660.
* Molybdoenzyme molybdenum cofactor => Guanylyl molybdenum cofactor. Molybdoenzyme molybdenum cofactor + GTP <=> Guanylyl molybdenum cofactor + Diphosphate (R11581, EC 2.7.7.77). Catalysed by molybdenum cofactor guanylyltransferase: mobA (QA637_07925).
* Molybdoenzyme molybdenum cofactor => Cytidylyl molybdenum cofactor. Molybdoenzyme molybdenum cofactor + CTP <=> Cytidylyl molybdenum cofactor + Diphosphate (R11582, EC 2.7.7.76). Catalysed by molybdenum cofactor cytidylyltransferase: QA637_07345.
* Chorismate => 4-Amino-4-deoxychorismate. Chorismate + L-Glutamine <=> 4-Amino-4-deoxychorismate + L-Glutamate (R01716, EC 2.6.1.85). Catalysed by para-aminobenzoate synthetase component I: QA637_14180.
* 4-Amino-4-deoxychorismate => 4-Aminobenzoate. 4-Amino-4-deoxychorismate <=> 4-Aminobenzoate + Pyruvate (R05553, EC 4.1.3.38). Catalysed by 4-amino-4-deoxychorismate lyase: QA637_14185.
* THF-polyglutamate <=> THF-polyglutamate. ATP + THF-polyglutamate(n) + L-Glutamate <=> ADP + Orthophosphate + THF-polyglutamate(n+1) (R04241, EC 6.3.2.17). Catalysed by dihydrofolate synthase / folylpolyglutamate synthase: QA637_16865.

[Modules complete in this genome]
* Tetrahydrofolate biosynthesis, GTP => THF (M00126)
* Molybdenum cofactor biosynthesis, GTP => molybdenum cofactor (M00880)
* PreQ1 biosynthesis, GTP => 7-Aminomethyl-7-deazaguanine (M00988)
